Organism: Drosophila melanogaster
EC: 1.1.-.-

Reactions catalysed:
11-cis-Retinaldehyde => Retinal

Function:
Putative oxidoreductase.

Enzyme or complex: Retinol dehydrogenase 16 (Dehydrogenase/reductase SDR family protein 7-like, CG7601, UniProt Q9Y140)